One subsystem of Pantoea.stewartii_4_model (LanCong07/maize), a genome-scale metabolic model of Pantoea stewartii: 4 reactions.
The model file names no subsystems; reactions are grouped by the subsystem or pathway that their identifiers have in BiGG, VMH, KEGG or MetaCyc, so a group may be only a fragment of its pathway.

Boundary reactions, extracellular space, both ways: 2-Oxoglutarate; Succinate; Thiamin.
Boundary reactions, cytosol, leaves the system: Phosphate.

Subsystem: Transport of unknown mechanism